Organism: Balaenoptera musculus. Proteins placed by automatic annotation (unreviewed entries).

Sub-pathway: nicotinamide D-ribonucleotide from 5-phospho-alpha-D-ribose 1-diphosphate and nicotinamide
Step 1 of 1: nicotinamide phosphoribosyltransferase (EC 2.4.2.12). Genes: NAMPT (A0A8B8YBL1)
  beta-nicotinamide D-ribonucleotide + diphosphate = 5-phospho-alpha-D-ribose 1-diphosphate + nicotinamide + H(+) [RHEA:16149]

Sub-pathway: nicotinate D-ribonucleotide from nicotinate
Step 1 of 1: nicotinate phosphoribosyltransferase (EC 6.3.4.21). Genes: NAPRT (A0A8B8VML7)
  5-phospho-alpha-D-ribose 1-diphosphate + nicotinate + ATP + H2O = nicotinate beta-D-ribonucleotide + ADP + phosphate + diphosphate [RHEA:36163]

Sub-pathway: quinolinate from L-kynurenine
Step 1 of 3: kynurenine 3-monooxygenase (EC 1.14.13.9). Genes: KMO (A0A8B8XRM5)
  L-kynurenine + NADPH + O2 + H(+) = 3-hydroxy-L-kynurenine + NADP(+) + H2O [RHEA:20545]
Step 2 of 3: kynureninase (EC 3.7.1.3). Genes: KYNU (A0A8B8XY71)
  L-kynurenine + H2O = anthranilate + L-alanine + H(+) [RHEA:16813]
  3-hydroxy-L-kynurenine + H2O = 3-hydroxyanthranilate + L-alanine + H(+) [RHEA:25143]
Step 3 of 3: 3-hydroxyanthranilate 3,4-dioxygenase (EC 1.13.11.6). Genes: HAAO (A0A8C0D8V4)
  3-hydroxyanthranilate + O2 = (2Z,4Z)-2-amino-3-carboxymuconate 6-semialdehyde [RHEA:17953]

Sub-pathway: nicotinate D-ribonucleotide from quinolinate
Step 1 of 1: nicotinate-nucleotide diphosphorylase (carboxylating) (EC 2.4.2.19). Genes: QPRT (A0A8B8VAG3)
  nicotinate beta-D-ribonucleotide + CO2 + diphosphate = quinolinate + 5-phospho-alpha-D-ribose 1-diphosphate + 2 H(+) [RHEA:12733]

Sub-pathway: deamido-NAD(+) from nicotinate D-ribonucleotide
Step 1 of 1: nicotinate-nucleotide adenylyltransferase (EC 2.7.7.18); nicotinamide-nucleotide adenylyltransferase (EC 2.7.7.1). Genes: NMNAT1 (A0A8B8W237), NMNAT3 (A0A8B8X6X0), NMNAT2 (A0A8B8XAN8)
  nicotinate beta-D-ribonucleotide + ATP + H(+) = deamido-NAD(+) + diphosphate [RHEA:22860]
  beta-nicotinamide D-ribonucleotide + ATP + H(+) = diphosphate + NAD(+) [RHEA:21360]

Sub-pathway: NAD(+) from deamido-NAD(+) (L-Gln route)
Step 1 of 1: NAD(+) synthase (glutamine-hydrolyzing) (EC 6.3.5.1). Genes: NADSYN1 (A0A8B8Y2W1)
  deamido-NAD(+) + L-glutamine + ATP + H2O = L-glutamate + AMP + diphosphate + NAD(+) + H(+) [RHEA:24384]

Pathway: NAD(+) biosynthesis (cofactor biosynthesis) in Balaenoptera musculus.
